Organism: Brachybacterium vulturis. Proteins placed by automatic annotation (unreviewed entries).

Sub-pathway: L-homoserine from L-aspartate
Step 1 of 3: aspartate kinase (EC 2.7.2.4). Genes: CFK38_04410 (A0A291GLA1)
  L-aspartate + ATP = 4-phospho-L-aspartate + ADP [RHEA:23776]
Step 2 of 3: aspartate-semialdehyde dehydrogenase (EC 1.2.1.11). Genes: asd (CFK38_04415, A0A291GKV0)
  L-aspartate 4-semialdehyde + phosphate + NADP(+) = 4-phospho-L-aspartate + NADPH + H(+) [RHEA:24284]
Step 3 of 3: homoserine dehydrogenase (EC 1.1.1.3). Genes: CFK38_09245 (A0A291GNT1)
  L-homoserine + NAD(+) = L-aspartate 4-semialdehyde + NADH + H(+) [RHEA:15757]
  L-homoserine + NADP(+) = L-aspartate 4-semialdehyde + NADPH + H(+) [RHEA:15761]

Sub-pathway: O-acetyl-L-homoserine from L-homoserine
Step 1 of 1: homoserine O-acetyltransferase (EC 2.3.1.31). Genes: metXA (CFK38_12405, A0A291GPW1)
  L-homoserine + acetyl-CoA = O-acetyl-L-homoserine + CoA [RHEA:13701]

Not placed at a step:
Other members. Genes: CFK38_01250 (A0A291GIX2)

Pathway: L-methionine biosynthesis via de novo pathway (amino-acid biosynthesis) in Brachybacterium vulturis.
